DTDP-L-rhamnose biosynthesis in Limosilactobacillus frumenti DSM 13145

Class: Carbohydrate biosynthesis. Proteins placed by automatic annotation (unreviewed entries).

Member: dTDP-4-dehydrorhamnose 3,5-epimerase (EC 5.1.3.13). Genes: FD27_GL000930 (A0A0R1P4S0)
  dTDP-4-dehydro-6-deoxy-alpha-D-glucose = dTDP-4-dehydro-beta-L-rhamnose [RHEA:16969]
Other members. Genes: FD27_GL000928 (A0A0R1PCA1)
